Organism: Streptomyces boncukensis. Proteins placed by automatic annotation (unreviewed entries).

Sub-pathway: D-alanine from L-alanine
Step 1 of 1: alanine racemase (EC 5.1.1.1). Genes: alr (G5C65_14030, A0A6G4WX70)
  L-alanine = D-alanine [RHEA:20249]

Pathway: D-alanine biosynthesis (amino-acid biosynthesis) in Streptomyces boncukensis.
